MapMan bin: Photosynthesis > photophosphorylation > photosystem II > photosynthetic acclimation > regulatory phosphorylation > phosphatase (PPH1/TAP38)
Species: Brassica napus
Database: MapMan bin assignment (PLAZA 5.0)
Identifier: 1.1.1.5.1.3
Parent bin: Photosynthesis > photophosphorylation > photosystem II > photosynthetic acclimation > regulatory phosphorylation

Genes assigned to this bin (2):
- C07p55710
- A03p57510
